Organism: Amycolatopsis panacis. Proteins placed by automatic annotation (unreviewed entries).

Member: glucosamine-1-phosphate N-acetyltransferase (EC 2.3.1.157); UDP-N-acetylglucosamine diphosphorylase (EC 2.7.7.23). Genes: glmU (D5S19_06755, A0A419I8G0)
  alpha-D-glucosamine 1-phosphate + acetyl-CoA = N-acetyl-alpha-D-glucosamine 1-phosphate + CoA + H(+) [RHEA:13725]
  N-acetyl-alpha-D-glucosamine 1-phosphate + UTP + H(+) = UDP-N-acetyl-alpha-D-glucosamine + diphosphate [RHEA:13509]

Pathway: LPS lipid A biosynthesis (bacterial outer membrane biogenesis) in Amycolatopsis panacis.
